# Coenzyme metabolism > iron-sulfur cluster assembly machinery > mitochondrial ISC system > transfer phase > assembly factor (IBA57)

Organism: Dioscorea dumetorum
Source: MapMan bin assignment (PLAZA 5.0)

Genes assigned to this bin (1):
- DDU879G0309

Identifier: 7.11.2.2.4
Parent bin: Coenzyme metabolism > iron-sulfur cluster assembly machinery > mitochondrial ISC system > transfer phase
